DUMP biosynthesis in Sphingobium quisquiliarum P25

Class: Pyrimidine metabolism. Proteins placed by automatic annotation (unreviewed entries).

Sub-pathway: dUMP from dCTP (dUTP route)
Step 1 of 2: dCTP deaminase (EC 3.5.4.13). Genes: dcd (L288_04595, T0IEH5)
  dCTP + H2O + H(+) = dUTP + NH4(+) [RHEA:22680]
Step 2 of 2: dUTP diphosphatase (EC 3.6.1.23). Genes: dut (L288_09235, T0H6Z1)
  dUTP + H2O = dUMP + diphosphate + H(+) [RHEA:10248]
